Organism: Brassica oleracea
Source: MapMan bin assignment (PLAZA 5.0)

Phosphate synthase (1):
BolC4t23646H

Bifunctional kinase and diphosphorylase (1):
BolC5t30904H

Monophosphate phosphatase (1):
BolC8t48073H

MapMan bin: Coenzyme metabolism > thiamine pyrophosphate biosynthesis > hydroxymethylpyrimidine diphosphate biosynthesis
Identifier: 7.2.1
Parent bin: Coenzyme metabolism > thiamine pyrophosphate biosynthesis
Child terms with annotated genes: Coenzyme metabolism > thiamine pyrophosphate biosynthesis > hydroxymethylpyrimidine diphosphate biosynthesis > hydroxymethylpyrimidine phosphate synthase (ThiC) (1); Coenzyme metabolism > thiamine pyrophosphate biosynthesis > hydroxymethylpyrimidine diphosphate biosynthesis > bifunctional hydroxymethylpyrimidine kinase and thiamine-phosphate diphosphorylase (Th1) (1); Coenzyme metabolism > thiamine pyrophosphate biosynthesis > hydroxymethylpyrimidine diphosphate biosynthesis > thiamine monophosphate phosphatase (Th2) (1)
